RNA biosynthesis > RNA polymerase II-dependent transcription > transcription termination > helicase (SEN1)
Spirodela polyrhiza, MapMan bin assignment (MapMan store resource 545)

Identifier: 15.3.6.1
Parent bin: RNA biosynthesis > RNA polymerase II-dependent transcription > transcription termination

Genes assigned to this bin (2):
- spipo10g0002200
- spipo10g0002100
